A KEGG organism pathway
Organism: Myotis daubentonii (Daubenton's bat) (Eukaryotes > Animals > Mammals > Chiroptera)
Derived from the reference map by orthology, which does not show that the pathway is active here.

## Interactions and regulation (reference wiring, genes placed by orthology)
L-Noradrenaline activates ADRB1/ADRB2/ADRB3 and ADRA1A/ADRA1B/ADRA1D.
ADRB1/ADRB2/ADRB3 activates 132239194 [GNAS]/132239196 [GNAS]/132240130 [GNAS].
132239194 [GNAS]/132239196 [GNAS]/132240130 [GNAS] activates ADCY1 group (ADCY1, ADCY2, ADCY3, ADCY4, ADCY5, ADCY6, ADCY7, ADCY8, ADCY9).
ADCY1 group activates 3',5'-Cyclic AMP.
3',5'-Cyclic AMP activates PRKACB/PRKACA.
ADRA1A/ADRA1B/ADRA1D activates 132212019 [GNAQ].
132212019 [GNAQ] activates PLCB2 group (PLCB2, PLCB4, PLCB1, PLCB3).
PLCB2 group activates Diacylglycerol and D-myo-Inositol 1,4,5-trisphosphate.
Diacylglycerol activates PRKCA/PRKCB/PRKCG.
D-myo-Inositol 1,4,5-trisphosphate activates ITPR1/ITPR2/ITPR3.
Acetylcholine activates CHRM3.
CHRM3 activates 132212019 [GNAQ].
Calcium cation activates CALM2 group (CALM2, CALML5, CALM3, CALM1, CALML6, CALML4, 132211419 [CALM], 132215294 [CALM], 132231104 [CALM]).
Calcium cation acts indirectly on KCNN4, KCNMA1, BEST2 and AQP5.
CALM2 group activates NOS1.
NOS1 activates Nitric oxide.
Nitric oxide activates GUCY1A1 group (GUCY1A1, GUCY1A2, GUCY1B1, 132226690 [GUCY1B]).
GUCY1A1 group activates 3',5'-Cyclic GMP.
3',5'-Cyclic GMP activates PRKG1/PRKG2.
PRKG1/PRKG2 activates CD38/BST1.
CD38/BST1 activates Cyclic ADP-ribose.
Cyclic ADP-ribose activates RYR3.
AQP5 changes state to AQP5.

## Genes
132220537: alpha-amylase [K01176; EC 3.2.1.1]
CD38 (132221139): ADP-ribosyl cyclase/cyclic ADP-ribose hydrolase 1 isoform X1 [K01242; EC 3.2.2.6, 2.4.99.20]
FXYD2 (132240508): sodium/potassium-transporting ATPase subunit gamma (FXYD domain-containing ion transport regulator 2) [K01538]
ATP1A3 (132216815): sodium/potassium-transporting ATPase subunit alpha [K01539; EC 7.2.2.13]
ATP1A1 (132220335): sodium/potassium-transporting ATPase subunit alpha [K01539; EC 7.2.2.13]
ATP1A2 (132220618): sodium/potassium-transporting ATPase subunit alpha [K01539; EC 7.2.2.13]
132220619: sodium/potassium-transporting ATPase subunit alpha [K01539; EC 7.2.2.13]
ATP1B3 (132215480): sodium/potassium-transporting ATPase subunit beta [K01540]
ATP1B2 (132218059): sodium/potassium-transporting ATPase subunit beta [K01540]
ATP1B1 (132220708): sodium/potassium-transporting ATPase subunit beta [K01540]
ATP1B4 (132224182): sodium/potassium-transporting ATPase subunit beta [K01540]
132211419: calmodulin [K02183]
CALM2 (132213391): calmodulin-2 [K02183]
CALML5 (132215288): calmodulin-like protein 5 [K02183]
132215294: calmodulin [K02183]
CALM3 (132216698): calmodulin-3 [K02183]
CALM1 (132230575): calmodulin-1 [K02183]
132231104: calmodulin [K02183]
CALML6 (132231779): calmodulin-like protein 6 [K02183]
CALML4 (132235203): calmodulin-like protein 4 isoform X1 [K02183]
PRKCA (132218608): protein kinase C alpha type isoform X1 [K02677; EC 2.7.11.13]
CHRM3 (132222377): muscarinic acetylcholine receptor M3 [K04131]
ADRA1A (132234689): adrenergic receptor alpha-1A [K04135]
ADRA1B (132235915): adrenergic receptor alpha-1B [K04136]
ADRA1D (132239395): adrenergic receptor alpha-1D [K04137]
ADRB1 (132214353): adrenergic receptor beta-1 [K04141]
ADRB2 (132235828): adrenergic receptor beta-2 [K04142]
ADRB3 (132228636): adrenergic receptor beta-3 [K04143]
PRKACB (132230901): cAMP-dependent protein kinase catalytic subunit beta isoform X1 [K04345; EC 2.7.11.11]
PRKACA (132234959): cAMP-dependent protein kinase catalytic subunit alpha [K04345; EC 2.7.11.11]
132239194: guanine nucleotide-binding protein G(s) subunit alpha [K04632]
132239196: guanine nucleotide-binding protein G(s) subunit alpha [K04632]
132240130: guanine nucleotide-binding protein G(s) subunit alpha [K04632]
132212019: guanine nucleotide-binding protein G(q) subunit alpha [K04634]
KCNMA1 (132214795): potassium large conductance calcium-activated channel subfamily M alpha member 1 [K04936]
KCNN4 (132216776): potassium intermediate/small conductance calcium-activated channel subfamily N member 4 [K04945]
ITPR1 (132215779): inositol 1,4,5-trisphosphate receptor type 1 isoform X1 [K04958]
ITPR2 (132227391): inositol 1,4,5-trisphosphate receptor type 2 isoform X1 [K04959]
ITPR3 (132237456): inositol 1,4,5-trisphosphate receptor type 3 [K04960]
RYR3 (132239416): ryanodine receptor 3 [K04963]
TRPV6 (132242855): transient receptor potential cation channel subfamily V member 6 [K04975]
SLC9A1 (132231467): solute carrier family 9 (sodium/hydrogen exchanger), member 1 [K05742]
ATP2B2 (132215403): P-type Ca2+ transporter type 2B [K05850; EC 7.2.2.10]
ATP2B4 (132221392): P-type Ca2+ transporter type 2B [K05850; EC 7.2.2.10]
ATP2B3 (132225220): P-type Ca2+ transporter type 2B [K05850; EC 7.2.2.10]
ATP2B1 (132228003): P-type Ca2+ transporter type 2B [K05850; EC 7.2.2.10]
PLCB2 (132239051): 1-phosphatidylinositol 4,5-bisphosphate phosphodiesterase beta-2 [K05858; EC 3.1.4.11]
PLCB4 (132239361): 1-phosphatidylinositol 4,5-bisphosphate phosphodiesterase beta-4 isoform X1 [K05858; EC 3.1.4.11]
PLCB1 (132239363): 1-phosphatidylinositol 4,5-bisphosphate phosphodiesterase beta-1 isoform X1 [K05858; EC 3.1.4.11]
PLCB3 (132241471): 1-phosphatidylinositol 4,5-bisphosphate phosphodiesterase beta-3 [K05858; EC 3.1.4.11]
PRKG1 (132214958): cGMP-dependent protein kinase 1 isoform X1 [K07376; EC 2.7.11.12]
ADCY1 (132211234): adenylate cyclase type 1 [K08041; EC 4.6.1.1]
ADCY2 (132233655): adenylate cyclase type 2 isoform X1 [K08042; EC 4.6.1.1]
ADCY3 (132213586): adenylate cyclase type 3 isoform X1 [K08043; EC 4.6.1.1]
ADCY4 (132241024): adenylate cyclase type 4 isoform X1 [K08044; EC 4.6.1.1]
ADCY5 (132230329): adenylate cyclase type 5 [K08045; EC 4.6.1.1]
ADCY6 (132227516): adenylate cyclase type 6 isoform X1 [K08046; EC 4.6.1.1]
ADCY7 (132217592): adenylate cyclase type 7 isoform X1 [K08047; EC 4.6.1.1]
ADCY8 (132219755): adenylate cyclase type 8 isoform X1 [K08048; EC 4.6.1.1]
ADCY9 (132233026): adenylate cyclase type 9 isoform X1 [K08049; EC 4.6.1.1]
AQP5 (132227568): aquaporin-5 [K09867]
SLC12A2 (132233298): solute carrier family 12 (sodium/potassium/chloride transporter), member 2 [K10951]
GUCY1A1 (132235403): guanylate cyclase soluble subunit alpha-1 [K12318; EC 4.6.1.2]
GUCY1A2 (132240582): guanylate cyclase soluble subunit alpha-2 [K12318; EC 4.6.1.2]
132226690: guanylate cyclase soluble subunit beta [K12319; EC 4.6.1.2]
GUCY1B1 (132235404): guanylate cyclase soluble subunit beta-1 [K12319; EC 4.6.1.2]
LPO (132218409): lactoperoxidase [K12550; EC 1.11.1.7]
NOS1 (132222309): nitric-oxide synthase, brain [K13240; EC 1.14.13.39]
SLC4A2 (132242613): solute carrier family 4 (anion exchanger), member 2 [K13855]
BEST2 (132234908): bestrophin-2 [K13879]
132239289: cystatin-C [K13899]
MUC5B (132241971): mucin-5 [K13908]
MUC5AC (132241972): mucin-5 [K13908]
DMBT1 (132214682): deleted in malignant brain tumors 1 protein [K13912]
132227911: lysozyme C-like [K13915; EC 3.2.1.17]
132227912: lysozyme C [K13915; EC 3.2.1.17]
132215905: antibacterial peptide PMAP-23-like [K13916]
132215908: cathelicidin-6-like [K13916]
BST1 (132221155): ADP-ribosyl cyclase 2 [K18152; EC 3.2.2.6, 2.4.99.20]
PRKG2 (132217308): cGMP-dependent protein kinase 2 isoform X1 [K19477; EC 2.7.11.12]
PRKCB (132232673): protein kinase C beta type isoform X1 [K19662; EC 2.7.11.13]
PRKCG (132216549): protein kinase C gamma type [K19663; EC 2.7.11.13]

This pathway is Salivary secretion - Myotis daubentonii (Daubenton's bat).
KEGG pathway mdt04970
Class: Organismal Systems > Digestive system
